Organism: Geotrichum candidum. Proteins placed by automatic annotation (unreviewed entries).

Member: UDP-N-acetylglucosamine--dolichyl-phosphate N-acetylglucosaminephosphotransferase (EC 2.7.8.15). Genes: BN980_GECA15s01649g (A0A0J9XGE0)
  a di-trans,poly-cis-dolichyl phosphate + UDP-N-acetyl-alpha-D-glucosamine = an N-acetyl-alpha-D-glucosaminyl-diphospho-di-trans,poly-cis-dolichol + UMP [RHEA:13289]
Member: chitobiosyldiphosphodolichol beta-mannosyltransferase (EC 2.4.1.142). Genes: BN980_GECA18s02045g (A0A0J9XJA1)
  an N,N'-diacetylchitobiosyl-diphospho-di-trans,poly-cis-dolichol + GDP-alpha-D-mannose = a beta-D-Man-(1->4)-beta-D-GlcNAc-(1->4)-alpha-D-GlcNAc-diphospho-di-trans,poly-cis-dolichol + GDP + H(+) [RHEA:13865]
Member: dolichyldiphosphatase (EC 3.6.1.43). Genes: BN980_GECA12s03233g (A0A0J9XEP3)
  a di-trans,poly-cis-dolichyl diphosphate + H2O = a di-trans,poly-cis-dolichyl phosphate + phosphate + H(+) [RHEA:14385]
Member: dolichyl-phosphate-mannose--protein mannosyltransferase (EC 2.4.1.109). Genes: BN980_GECA15s00879g (A0A0J9XGK3), BN980_GECA25s00175g (A0A0J9XK34)
  a di-trans,poly-cis-dolichyl beta-D-mannosyl phosphate + L-seryl-[protein] = 3-O-(alpha-D-mannosyl)-L-seryl-[protein] + a di-trans,poly-cis-dolichyl phosphate + H(+) [RHEA:17377]
  a di-trans,poly-cis-dolichyl beta-D-mannosyl phosphate + L-threonyl-[protein] = 3-O-(alpha-D-mannosyl)-L-threonyl-[protein] + a di-trans,poly-cis-dolichyl phosphate + H(+) [RHEA:53396]
Member: dolichyl-phosphate beta-D-mannosyltransferase (EC 2.4.1.83). Genes: BN980_GECA14s02067g (A0A0J9XG73)
  a di-trans,poly-cis-dolichyl phosphate + GDP-alpha-D-mannose = a di-trans,poly-cis-dolichyl beta-D-mannosyl phosphate + GDP [RHEA:21184]
Member: dolichyl-diphosphooligosaccharide--protein glycotransferase (EC 2.4.99.18). Genes: BN980_GECA16s02661g (A0A0J9XH94)
  a di-trans,poly-cis-dolichyl diphosphooligosaccharide + L-asparaginyl-[protein] = N(4)-(oligosaccharide-(1->4)-N-acetyl-beta-D-glucosaminyl-(1->4)-N-acetyl-beta-D-glucosaminyl)-L-asparaginyl-[protein] + a di-trans,poly-cis-dolichyl diphosphate + H(+) [RHEA:22980]
Member: GDP-Man:Man2GlcNAc2-PP-dolichol alpha-1,6-mannosyltransferase (EC 2.4.1.257); GDP-Man:Man1GlcNAc2-PP-dolichol alpha-1,3-mannosyltransferase (EC 2.4.1.132). Genes: BN980_GECA32s00076g (A0A0J9XLB6)
  an alpha-D-Man-(1->3)-beta-D-Man-(1->4)-beta-D-GlcNAc-(1->4)-alpha-D-GlcNAc-diphospho-di-trans,poly-cis-dolichol + GDP-alpha-D-mannose = an alpha-D-Man-(1->3)-[alpha-D-Man-(1->6)]-beta-D-Man-(1->4)-beta-D-GlcNAc-(1->4)-alpha-D-GlcNAc-diphospho-di-trans,poly-cis-dolichol + GDP + H(+) [RHEA:29519]
  a beta-D-Man-(1->4)-beta-D-GlcNAc-(1->4)-alpha-D-GlcNAc-diphospho-di-trans,poly-cis-dolichol + GDP-alpha-D-mannose = an alpha-D-Man-(1->3)-beta-D-Man-(1->4)-beta-D-GlcNAc-(1->4)-alpha-D-GlcNAc-diphospho-di-trans,poly-cis-dolichol + GDP + H(+) [RHEA:29515]
Member: GDP-Man:Man3GlcNAc2-PP-dolichol alpha-1,2-mannosyltransferase (EC 2.4.1.131). Genes: BN980_GECA12s01946g (A0A0J9XFV1)
  an alpha-D-Man-(1->3)-[alpha-D-Man-(1->6)]-beta-D-Man-(1->4)-beta-D-GlcNAc-(1->4)-alpha-D-GlcNAc-diphospho-di-trans,poly-cis-dolichol + 2 GDP-alpha-D-mannose = an alpha-D-Man-(1->2)-alpha-D-Man-(1->2)-alpha-D-Man-(1->3)-[alpha-D-Man-(1->6)]-beta-D-Man-(1->4)-beta-D-GlcNAc-(1->4)-alpha-D-GlcNAc-diphospho-di-trans,poly-cis-dolichol + 2 GDP + 2 H(+) [RHEA:29523]
Member: dolichyl-P-Man:Man5GlcNAc2-PP-dolichol alpha-1,3-mannosyltransferase (EC 2.4.1.258). Genes: BN980_GECA16s02122g (A0A0J9XH98)
  an alpha-D-Man-(1->2)-alpha-D-Man-(1->2)-alpha-D-Man-(1->3)-[alpha-D-Man-(1->6)]-beta-D-Man-(1->4)-beta-D-GlcNAc-(1->4)-alpha-D-GlcNAc-diphospho-di-trans,poly-cis-dolichol + a di-trans,poly-cis-dolichyl beta-D-mannosyl phosphate = an alpha-D-Man-(1->2)-alpha-D-Man-(1->2)-alpha-D-Man-(1->3)-[alpha-D-Man-(1->3)-alpha-D-Man-(1->6)]-beta-D-Man-(1->4)-beta-D-GlcNAc-(1->4)-alpha-D-GlcNAc-diphospho-di-trans,poly-cis-dolichol + a di-trans,poly-cis-dolichyl phosphate + H(+) [RHEA:29527]
Member: dolichyl-P-Man:Man7GlcNAc2-PP-dolichol alpha-1,6-mannosyltransferase (EC 2.4.1.260). Genes: BN980_GECA04s01407g (A0A0J9X6Y5)
  an alpha-D-Man-(1->2)-alpha-D-Man-(1->2)-alpha-D-Man-(1->3)-[alpha-D-Man-(1->2)-alpha-D-Man-(1->3)-alpha-D-Man-(1->6)]-beta-D-Man-(1->4)-beta-D-GlcNAc-(1->4)-alpha-D-GlcNAc-diphospho-di-trans,poly-cis-dolichol + a di-trans,poly-cis-dolichyl beta-D-mannosyl phosphate = an alpha-D-Man-(1->2)-alpha-D-Man-(1->2)-alpha-D-Man-(1->3)-[alpha-D-Man-(1->2)-alpha-D-Man-(1->3)-[alpha-D-Man-(1->6)]-alpha-D-Man-(1->6)]-beta-D-Man-(1->4)-beta-D-GlcNAc-(1->4)-alpha-D-GlcNAc-diphospho-di-trans,poly-cis-dolichol + a di-trans,poly-cis-dolichyl phosphate + H(+) [RHEA:29535]
Member: dolichyl-P-Glc:Glc2Man9GlcNAc2-PP-dolichol alpha-1,2-glucosyltransferase (EC 2.4.1.256). Genes: BN980_GECA08s00813g (A0A0J9XBG7)
  an alpha-D-Glc-(1->3)-alpha-D-Glc-(1->3)-alpha-D-Man-(1->2)-alpha-D-Man-(1->2)-alpha-D-Man-(1->3)-[alpha-D-Man-(1->2)-alpha-D-Man-(1->3)-[alpha-D-Man-(1->2)-alpha-D-Man-(1->6)]-alpha-D-Man-(1->6)]-beta-D-Man-(1->4)-beta-D-GlcNAc-(1->4)-alpha-D-GlcNAc-diphospho-di-trans,poly-cis-dolichol + a di-trans,poly-cis-dolichyl beta-D-glucosyl phosphate = a alpha-D-Glc-(1->2)-alpha-D-Glc-(1->3)-alpha-D-Glc-(1->3)-alpha-D-Man-(1->2)-alpha-D-Man-(1->2)-alpha-D-Man-(1->3)-[alpha-D-Man-(1->2)-alpha-D-Man-(1->3)-[alpha-D-Man-(1->2)-alpha-D-Man-(1->6)]-alpha-D-Man-(1->6)]-beta-D-Man-(1->4)-beta-D-GlcNAc-(1->4)-alpha-D-GlcNAc-diphospho-di-trans,poly-cis-dolichol + a di-trans,poly-cis-dolichyl phosphate + H(+) [RHEA:29543]
Member: dolichyl-P-Glc:Glc1Man9GlcNAc2-PP-dolichol alpha-1,3-glucosyltransferase (EC 2.4.1.265). Genes: BN980_GECA16s00725g (A0A0J9XH24)
  an alpha-D-Glc-(1->3)-alpha-D-Man-(1->2)-alpha-D-Man-(1->2)-alpha-D-Man-(1->3)-[alpha-D-Man-(1->2)-alpha-D-Man-(1->3)-[alpha-D-Man-(1->2)-alpha-D-Man-(1->6)]-alpha-D-Man-(1->6)]-beta-D-Man-(1->4)-beta-D-GlcNAc-(1->4)-alpha-D-GlcNAc-diphospho-di-trans,poly-cis-dolichol + a di-trans,poly-cis-dolichyl beta-D-glucosyl phosphate = an alpha-D-Glc-(1->3)-alpha-D-Glc-(1->3)-alpha-D-Man-(1->2)-alpha-D-Man-(1->2)-alpha-D-Man-(1->3)-[alpha-D-Man-(1->2)-alpha-D-Man-(1->3)-[alpha-D-Man-(1->2)-alpha-D-Man-(1->6)]-alpha-D-Man-(1->6)]-beta-D-Man-(1->4)-beta-D-GlcNAc-(1->4)-alpha-D-GlcNAc-diphospho-di-trans,poly-cis-dolichol + a di-trans,poly-cis-dolichyl phosphate + H(+) [RHEA:31307]
Member: ditrans,polycis-polyprenyl diphosphate synthase [(2E,6E)-farnesyl diphosphate specific] (EC 2.5.1.87). Genes: BN980_GECA02s05741g (A0A0J9X5T0), BN980_GECA09s01099g (A0A0J9XDG7)
  n isopentenyl diphosphate + (2E,6E)-farnesyl diphosphate = a di-trans,poly-cis-polyprenyl diphosphate + n diphosphate [RHEA:53008]
Member: dolichyl-phosphate-mannose--protein mannosyltransferase (EC 2.4.1.109). Genes: BN980_GECA05s03706g (A0A0J9X9S1), BN980_GECA09s00648g (A0A0J9XC46), BN980_GECA01s05477g (A0A0J9YHJ7)
  a di-trans,poly-cis-dolichyl beta-D-mannosyl phosphate + L-threonyl-[protein] = 3-O-(alpha-D-mannosyl)-L-threonyl-[protein] + a di-trans,poly-cis-dolichyl phosphate + H(+) [RHEA:53396]
  a di-trans,poly-cis-dolichyl beta-D-mannosyl phosphate + L-seryl-[protein] = 3-O-(alpha-D-mannosyl)-L-seryl-[protein] + a di-trans,poly-cis-dolichyl phosphate + H(+) [RHEA:17377]
Member: polyprenal reductase (EC 1.3.1.94). Genes: BN980_GECA03s05345g (A0A0J9X5H4)
  a di-trans,poly-cis-dolichal + NADP(+) = a di-trans,poly-cis-polyprenal + NADPH + H(+) [RHEA:80727]
Other members. Genes: BN980_GECA01s09987g (A0A0J9X3H9), BN980_GECA04s04685g (A0A0J9X7I7), BN980_GECA04s05873g (A0A0J9X7T2), BN980_GECA09s00703g (A0A0J9XBK4), BN980_GECA08s03068g (A0A0J9XBX0), BN980_GECA09s00692g (A0A0J9XCD2), BN980_GECA08s00384g (A0A0J9XCE9), BN980_GECA12s03376g (A0A0J9XG24), BN980_GECA19s01154g (A0A0J9XIL1), BN980_GECA26s00670g (A0A0J9XKC3), BN980_GECA01s00780g (A0A0J9YH86)

Pathway: protein glycosylation (protein modification) in Geotrichum candidum.
